Spermidine biosynthesis in Nitratireductor pacificus pht-3B

Class: Amine and polyamine biosynthesis. Proteins placed by automatic annotation (unreviewed entries).

Sub-pathway: spermidine from putrescine
Step 1 of 1: spermidine synthase (EC 2.5.1.16). Genes: speE (NA2_17294, K2M906)
  S-adenosyl 3-(methylsulfanyl)propylamine + putrescine = S-methyl-5'-thioadenosine + spermidine + H(+) [RHEA:12721]
